A KEGG organism pathway
Organism: Candidatus Nitrososphaera evergladensis (Prokaryotes > Archaea > Nitrososphaerota > Nitrososphaera)
The steps and any description are KEGG's general ones. This genome's genes are matched to them by orthology.

[Reactions]
UDP-N-acetyl-D-glucosamine + di-trans,poly-cis-Undecaprenyl phosphate => N-Acetyl-alpha-D-glucosaminyl-diphospho-ditrans,octacis-undecaprenol. UDP-N-acetyl-D-glucosamine + di-trans,poly-cis-Undecaprenyl phosphate <=> N-Acetyl-alpha-D-glucosaminyl-diphospho-ditrans,octacis-undecaprenol + UMP (R12859, EC 2.7.8.33). Catalysed by UDP-GlcNAc:undecaprenyl-phosphate/decaprenyl-phosphate GlcNAc-1-phosphate transferase: NTE_02732.

Name of this pathway: Teichoic acid biosynthesis - Candidatus Nitrososphaera evergladensis
KEGG pathway nev00552
Class: Metabolism > Glycan biosynthesis and metabolism
